Thiamine metabolism - Planctopirus ephydatiae
KEGG pathway peh00730
Organism: Planctopirus ephydatiae (Prokaryotes > Bacteria > Planctomycetota > Planctopirus)
Genes are placed on KEGG's reference pathway by orthology. The organism may not use every step.
Class: Metabolism > Metabolism of cofactors and vitamins

Thiamine biosynthesis, prokaryotes, AIR (+ DXP/glycine) => TMP/TPP (module M00895, partly present)
1. Sulfur-carrier protein => Adenylyl-[sulfur-carrier protein]. Reaction R07459. No gene is listed for this step.
2. Adenylyl-[sulfur-carrier protein] => Thiocarboxy-[sulfur-carrier protein]. Reaction R07461. No gene is listed for this step.
3. New starting compound: Glycine => Iminoglycine. Glycine + Oxygen <=> Iminoglycine + Hydrogen peroxide (R07463, EC 1.4.3.19). Catalysed by glycine oxidase: hcnC (Spb1_29470).
4. 1-Deoxy-D-xylulose 5-phosphate + Iminoglycine + Thiocarboxy-[sulfur-carrier protein] => 2-[(2R,5Z)-2-Carboxy-4-methylthiazol-5(2H)-ylidene]ethyl phosphate. 1-Deoxy-D-xylulose 5-phosphate + Iminoglycine + Thiocarboxy-[sulfur-carrier protein] <=> 2-[(2R,5Z)-2-Carboxy-4-methylthiazol-5(2H)-ylidene]ethyl phosphate + Sulfur-carrier protein + 2 H2O (R10247, EC 2.8.1.10). Catalysed by thiazole synthase: thiG (Spb1_01330).
5. 2-[(2R,5Z)-2-Carboxy-4-methylthiazol-5(2H)-ylidene]ethyl phosphate => 2-(2-Carboxy-4-methylthiazol-5-yl)ethyl phosphate. Reaction R09977. No gene is listed for this step.
6. New starting compound: Aminoimidazole ribotide => 4-Amino-2-methyl-5-(phosphooxymethyl)pyrimidine. Aminoimidazole ribotide + S-Adenosyl-L-methionine <=> 4-Amino-2-methyl-5-(phosphooxymethyl)pyrimidine + 5'-Deoxyadenosine + L-Methionine + Formate + CO (R03472, EC 4.1.99.17). Catalysed by phosphomethylpyrimidine synthase: thiC (Spb1_25920).
7. 4-Amino-2-methyl-5-(phosphooxymethyl)pyrimidine => 4-Amino-5-hydroxymethyl-2-methylpyrimidine diphosphate. Reaction R04509. No gene is listed for this step.
8. 4-Amino-5-hydroxymethyl-2-methylpyrimidine diphosphate + 2-(2-Carboxy-4-methylthiazol-5-yl)ethyl phosphate => Thiamin monophosphate. 4-Amino-5-hydroxymethyl-2-methylpyrimidine diphosphate + 2-(2-Carboxy-4-methylthiazol-5-yl)ethyl phosphate <=> Thiamin monophosphate + Diphosphate + CO2 (R10712, EC 2.5.1.3). Catalysed by thiamine-phosphate pyrophosphorylase: thiE (Spb1_13870).
9. Thiamin monophosphate => Thiamin diphosphate. ATP + Thiamin monophosphate <=> ADP + Thiamin diphosphate (R00617, EC 2.7.4.16). Catalysed by thiamine-monophosphate kinase: thiL (Spb1_19020).

Further reactions
Thiamin monophosphate => Thiamine. Thiamin monophosphate + H2O <=> Thiamine + Orthophosphate (R02135, EC 3.1.3.100). Catalysed by ribosome biogenesis GTPase / thiamine phosphate phosphatase: rsgA (Spb1_13340).
4-Amino-5-hydroxymethyl-2-methylpyrimidine diphosphate + 4-Methyl-5-(2-phosphooxyethyl)thiazole => Thiamin monophosphate. 4-Amino-5-hydroxymethyl-2-methylpyrimidine diphosphate + 4-Methyl-5-(2-phosphooxyethyl)thiazole <=> Diphosphate + Thiamin monophosphate (R03223, EC 2.5.1.3). Catalysed by thiamine-phosphate pyrophosphorylase: thiE.
Thiamin diphosphate => Thiamin monophosphate. Thiamin diphosphate + H2O <=> Thiamin monophosphate + Orthophosphate (R00615, EC 3.6.1.-). Catalysed by ribosome biogenesis GTPase / thiamine phosphate phosphatase: rsgA.
Thiamin diphosphate => Thiamin triphosphate. Thiamin diphosphate + ADP <=> Thiamin triphosphate + AMP (R11319, EC 2.7.4.3). Catalysed by adenylate kinase: adk_1 (Spb1_16840), adk_2 (Spb1_37240).
D-Glyceraldehyde 3-phosphate + Pyruvate => 1-Deoxy-D-xylulose 5-phosphate. Pyruvate + D-Glyceraldehyde 3-phosphate <=> 1-Deoxy-D-xylulose 5-phosphate + CO2 (R05636, EC 2.2.1.7). Catalysed by 1-deoxy-D-xylulose-5-phosphate synthase: dxs_2 (Spb1_32270).
[Enzyme]-cysteine + L-Cysteine => [Enzyme]-S-sulfanylcysteine. [Enzyme]-cysteine + L-Cysteine <=> [Enzyme]-S-sulfanylcysteine + L-Alanine (R07460, EC 2.8.1.7). Catalysed by cysteine desulfurase: nifS (Spb1_03640).

Compounds on the reference map, across all species
NAD+; Pyridoxal phosphate; Pyruvate; Glycine; Thiamin diphosphate; L-Tyrosine; L-Cysteine; D-Glyceraldehyde 3-phosphate; Thiamine; Thiamin monophosphate; 4-Amino-5-hydroxymethyl-2-methylpyrimidine; Thiamine acetic acid; Thiamin triphosphate; Aminoimidazole ribotide; 5-(2-Hydroxyethyl)-4-methylthiazole; 4-Methyl-5-(2-phosphooxyethyl)thiazole; 4-Amino-2-methyl-5-(phosphooxymethyl)pyrimidine; 4-Amino-5-hydroxymethyl-2-methylpyrimidine diphosphate; Thiamine aldehyde; 1-Deoxy-D-xylulose 5-phosphate; Iminoglycine; Sulfur-carrier protein; [Enzyme]-cysteine; [Enzyme]-S-sulfanylcysteine; Adenylyl-[sulfur-carrier protein]; Thiocarboxy-[sulfur-carrier protein]; N-Formyl-4-amino-5-aminomethyl-2-methylpyrimidine; 2-[(2R,5Z)-2-Carboxy-4-methylthiazol-5(2H)-ylidene]ethyl phosphate; 2-(2-Carboxy-4-methylthiazol-5-yl)ethyl phosphate; 4-Amino-5-aminomethyl-2-methylpyrimidine; ADP-5-ethyl-4-methylthiazole-2-carboxylate

Related pathways
Glycolysis / Gluconeogenesis; Purine metabolism; Glycine, serine and threonine metabolism; Cysteine and methionine metabolism; Phenylalanine, tyrosine and tryptophan biosynthesis; Vitamin B6 metabolism
